L-proline biosynthesis in Alteraurantiacibacter aestuarii

Class: Amino-acid biosynthesis. Proteins placed by automatic annotation (unreviewed entries).

Sub-pathway: L-glutamate 5-semialdehyde from L-glutamate
Step 1 of 2: glutamate 5-kinase (EC 2.7.2.11). Genes: proB (GRI32_09485, A0A844ZKK3)
  L-glutamate + ATP = L-glutamyl 5-phosphate + ADP [RHEA:14877]
Step 2 of 2: glutamate-5-semialdehyde dehydrogenase (EC 1.2.1.41). Genes: proA (GRI32_07760, A0A844ZLE7)
  L-glutamate 5-semialdehyde + phosphate + NADP(+) = L-glutamyl 5-phosphate + NADPH + H(+) [RHEA:19541]

Sub-pathway: L-proline from L-glutamate 5-semialdehyde
Step 1 of 1: pyrroline-5-carboxylate reductase (EC 1.5.1.2). Genes: proC (GRI32_09460, A0A844ZQ94)
  L-proline + NADP(+) = (S)-1-pyrroline-5-carboxylate + NADPH + 2 H(+) [RHEA:14109]
  L-proline + NAD(+) = (S)-1-pyrroline-5-carboxylate + NADH + 2 H(+) [RHEA:14105]
